Pathway: Mismatch repair - Neomonachus schauinslandi (Hawaiian monk seal)
KEGG pathway nsu03430
Organism: Neomonachus schauinslandi (Hawaiian monk seal) (Eukaryotes > Animals > Mammals > Carnivora)
Derived from the reference map by orthology, which does not show that the pathway is active here.
Class: Genetic Information Processing > Replication and repair

## Genes
POLD1 (110572715): DNA polymerase delta subunit 1 [K02327; EC 2.7.7.7]
POLD2 (110592610): DNA polymerase delta subunit 2 [K02328]
110577151: single-stranded DNA-binding protein, mitochondrial [K03111]
SSBP1 (110582890): single-stranded DNA-binding protein, mitochondrial isoform X1 [K03111]
110589537: single-stranded DNA-binding protein, mitochondrial-like [K03111]
POLD3 (110593397): DNA polymerase delta subunit 3 [K03504]
POLD4 (110576032): DNA polymerase delta subunit 4 [K03505]
PCNA (110579428): proliferating cell nuclear antigen [K04802]
RPA1 (110593192): replication factor A1 [K07466]
MLH1 (110594335): DNA mismatch repair protein MLH1 [K08734]
MSH2 (110590418): DNA mismatch repair protein MSH2 [K08735]
MSH3 (110589212): DNA mismatch repair protein MSH3 [K08736]
MSH6 (110590449): DNA mismatch repair protein MSH6 [K08737]
MLH3 (110571451): DNA mismatch repair protein MLH3 [K08739]
RPA2 (110574810): replication factor A2 [K10739]
RPA4 (110583251): replication factor A4 [K10741]
EXO1 (110574069): exonuclease 1 [K10746; EC 3.1.-.-]
LIG1 (110572823): DNA ligase 1 [K10747; EC 6.5.1.1, 6.5.1.6, 6.5.1.7]
RFC1 (110590885): replication factor C subunit 1 [K10754]
RFC4 (110582532): replication factor C subunit 4 [K10755]
RFC2 (110589821): replication factor C subunit 2 isoform X1 [K10755]
RFC3 (110570297): replication factor C subunit 3 [K10756]
110580445: LOW QUALITY PROTEIN: replication factor C subunit 3-like [K10756]
RFC5 (110588198): replication factor C subunit 5 isoform X1 [K10756]
PMS2 (110571922): DNA mismatch repair protein PMS2 [K10858]
